A KEGG organism pathway
Organism: Mariluticola halotolerans (Prokaryotes > Bacteria > Alphaproteobacteria > Mariluticola)
The steps and any description are KEGG's general ones. This genome's genes are matched to them by orthology.

## Genes
- rpsA (L1P08_09885): 30S ribosomal protein S1 [K02945]
- rpsB (L1P08_02895): 30S ribosomal protein S2 [K02967]
- rpsC (L1P08_04660): 30S ribosomal protein S3 [K02982]
- rpsD (L1P08_05210): 30S ribosomal protein S4 [K02986]
- rpsE (L1P08_04605): 30S ribosomal protein S5 [K02988]
- rpsF (L1P08_04080): 30S ribosomal protein S6 [K02990]
- rpsG (L1P08_04710): 30S ribosomal protein S7 [K02992]
- rpsH (L1P08_04620): 30S ribosomal protein S8 [K02994]
- rpsI (L1P08_06480): 30S ribosomal protein S9 [K02996]
- rpsJ (L1P08_04695): 30S ribosomal protein S10 [K02946]
- rpsK (L1P08_04575): 30S ribosomal protein S11 [K02948]
- rpsL (L1P08_04715): 30S ribosomal protein S12 [K02950]
- rpsM (L1P08_04580): 30S ribosomal protein S13 [K02952]
- rpsN (L1P08_04625): 30S ribosomal protein S14 [K02954]
- rpsO (L1P08_11095): 30S ribosomal protein S15 [K02956]
- rpsP (L1P08_11355): 30S ribosomal protein S16 [K02959]
- rpsQ (L1P08_04645): 30S ribosomal protein S17 [K02961]
- rpsR (L1P08_04085): 30S ribosomal protein S18 [K02963]
- rpsS (L1P08_04670): 30S ribosomal protein S19 [K02965]
- rpsT (L1P08_10685): 30S ribosomal protein S20 [K02968]
- rpsU (L1P08_13805): 30S ribosomal protein S21 [K02970]
- rplA (L1P08_04745): 50S ribosomal protein L1 [K02863]
- rplB (L1P08_04675): 50S ribosomal protein L2 [K02886]
- rplC (L1P08_04690): 50S ribosomal protein L3 [K02906]
- rplD (L1P08_04685): 50S ribosomal protein L4 [K02926]
- rplE (L1P08_04630): 50S ribosomal protein L5 [K02931]
- rplF (L1P08_04615): 50S ribosomal protein L6 [K02933]
- rplL (L1P08_04735): 50S ribosomal protein L7/L12 [K02935]
- rplI (L1P08_04090): 50S ribosomal protein L9 [K02939]
- rplJ (L1P08_04740): 50S ribosomal protein L10 [K02864]
- rplK (L1P08_04750): 50S ribosomal protein L11 [K02867]
- rplM (L1P08_06485): 50S ribosomal protein L13 [K02871]
- rplN (L1P08_04640): 50S ribosomal protein L14 [K02874]
- rplO (L1P08_04595): 50S ribosomal protein L15 [K02876]
- rplP (L1P08_04655): 50S ribosomal protein L16 [K02878]
- rplQ (L1P08_04565): 50S ribosomal protein L17 [K02879]
- rplR (L1P08_04610): 50S ribosomal protein L18 [K02881]
- rplS (L1P08_11340): 50S ribosomal protein L19 [K02884]
- rplT (L1P08_09700): 50S ribosomal protein L20 [K02887]
- L1P08_12010: 50S ribosomal protein L21 [K02888]
- rplV (L1P08_04665): 50S ribosomal protein L22 [K02890]
- L1P08_04680: 50S ribosomal protein L23 [K02892]
- rplX (L1P08_04635): 50S ribosomal protein L24 [K02895]
- L1P08_00055: 50S ribosomal protein L25/general stress protein Ctc [K02897]
- rpmA (L1P08_12005): 50S ribosomal protein L27 [K02899]
- rpmB (L1P08_12685): 50S ribosomal protein L28 [K02902]
- rpmC (L1P08_04650): 50S ribosomal protein L29 [K02904]
- rpmD (L1P08_04600): 50S ribosomal protein L30 [K02907]
- rpmE (L1P08_13860): 50S ribosomal protein L31 [K02909]
- rpmF (L1P08_12370): 50S ribosomal protein L32 [K02911]
- rpmG (L1P08_04350): 50S ribosomal protein L33 [K02913]
- rpmH (L1P08_08885): 50S ribosomal protein L34 [K02914]
- rpmI (L1P08_09705): 50S ribosomal protein L35 [K02916]
- ykgO (L1P08_13715): type B 50S ribosomal protein L36 [K02919]
- L1P08_12885: 16S ribosomal RNA [K01977]
- L1P08_12910: 16S ribosomal RNA [K01977]
- L1P08_12900: 23S ribosomal RNA [K01980]
- L1P08_12925: 23S ribosomal RNA [K01980]
- rrf (L1P08_12905): 5S ribosomal RNA [K01985]
- rrf (L1P08_12930): 5S ribosomal RNA [K01985]

The pathway described above: Ribosome - Mariluticola halotolerans
KEGG pathway mhar03010
Class: Genetic Information Processing > Translation
